Pathway: Diabetic cardiomyopathy - Colobus angolensis palliatus (Angola colobus)
KEGG pathway cang05415
Organism: Colobus angolensis palliatus (Angola colobus) (Eukaryotes > Animals > Mammals > Primates)
Projected from a reference pathway through KEGG orthologs, so not all of it need apply to this organism.
Class: Human Diseases > Cardiovascular disease

## Interactions and regulation (reference wiring, genes placed by orthology)
  Key: -> activation, -| inhibition, => induced expression, =| repressed expression, --- binding, -+- dissociation, ..> indirect effect, -/- lost interaction, ... state change.
  UDP-N-acetyl-alpha-D-glucosamine -> CAMK2G group (CAMK2G, CAMK2A, CAMK2B, CAMK2D); TNNI3; PLN
  UDP-N-acetyl-alpha-D-glucosamine -| SP1
  CAMK2G group -> RYR2
  SP1 -> ATP2A1/ATP2A2/ATP2A3 (indirect effect)
  PRKCB -> NFKB1/RELA (indirect effect)
  NFKB1/RELA => MMP9; COL1A2/COL1A1/COL3A1; TGFB1/TGFB2/TGFB3
  NFKB1/RELA -> AGT; REN; CMA1 (indirect effect)
  [Protein]-N(epsilon)-(carboxymethyl)lysine/[Protein]-N(epsilon)-(carboxyethyl)lysine/[Protein]-pyrraline -> NFKB1/RELA (indirect effect)
  [Protein]-N(epsilon)-(carboxymethyl)lysine/[Protein]-N(epsilon)-(carboxyethyl)lysine/[Protein]-pyrraline -> AGER
  AGER -> MAPK11 group (MAPK11, MAPK12, MAPK14, MAPK13); the complex of CYBB + 105501882 [CYBA] + NCF1 + NCF2 + RAC1/RAC2/105514391 [RAC1] + NCF4; NFKB1/RELA; MAPK8/MAPK10/MAPK9 (indirect effect)
  REN -> Angiotensin I
  Hydrogen peroxide/Superoxide -> NFKB1/RELA (indirect effect)
  CMA1 -> Angiotensin II
  AGTR1 -> the complex of CYBB + 105501882 [CYBA] + NCF1 + NCF2 + RAC1/RAC2/105514391 [RAC1] + NCF4 (indirect effect)
  Fatty acid -> PPARA
  PPARA => CPT1B; PDK3/PDK4/PDK2; CD36
  INSR -> IRS1 (phosphorylation)
  IRS1 -/- PIK3CD group (PIK3CD, PIK3CB, PIK3CA, PIK3R2, PIK3R3, PIK3R1)
  PIK3CD group -/- Phosphatidylinositol-3,4,5-trisphosphate
  Phosphatidylinositol-3,4,5-trisphosphate -> AKT1/AKT2/AKT3
  AKT1/AKT2/AKT3 -> MTOR (indirect effect)
  AKT1/AKT2/AKT3 -> TBC1D4 (phosphorylation)
  AKT1/AKT2/AKT3 -/- GSK3B
  GSK3B -| GYS1/GYS2 (phosphorylation)
  GYS1/GYS2 -> Starch
  PTEN -| Phosphatidylinositol-3,4,5-trisphosphate (dephosphorylation)
  N-Acylsphingosine -> PRKCA/PRKCD; PTPA; PPP1CC/PPP1CA/PPP1CB; CTSD; PRKCZ
  PRKCA/PRKCD -| IRS1 (phosphorylation)
  PDK3/PDK4/PDK2 -| PDHA2 group (PDHA2, PDHA1, PDHB, 105500603 [PDHA])
  Hydrogen peroxide -> VDAC1 group (VDAC1, VDAC2, VDAC3, SLC25A6, SLC25A31, SLC25A5, SLC25A4, PPIF, 105508149 [SLC25A4S], 105516459 [SLC25A4S])
  Hydrogen peroxide/Superoxide -> PRKCA/PRKCB/PRKCG (indirect effect)
  PRKCA/PRKCB/PRKCG -| NOS3 (indirect effect)
  NOS3 -> Nitric oxide
  UDP-N-acetyl-alpha-D-glucosamine -| NOS3
  PARP1 -| GAPDH/105506854 [GAPDH]/105521917 [GAPDH]
  TGFB1/TGFB2/TGFB3 -> TGFBR1/TGFBR2
  TGFBR1/TGFBR2 -> SMAD2/SMAD3
  SMAD2/SMAD3 => TGFB1/TGFB2/TGFB3; COL1A2/COL1A1/COL3A1; MMP9
  ACE -> Angiotensin II
  Angiotensin II -> AGTR1
  AGTR1 -> PLCB2 group (PLCB2, PLCB1, PLCB3, PLCB4) (indirect effect)
  D-Glucose -> PRKCB (indirect effect)
  PRKCB -> TGFB1/TGFB2/TGFB3; COL1A2/COL1A1/COL3A1; MMP9 (indirect effect)
  Diacylglycerol -> PLCB2 group; PRKCB
  D-Glucose -| G6PD (indirect effect)
  G6PD -/- NADPH
  GSR -/- Glutathione

## Genes
  G6PD (105521604): glucose-6-phosphate 1-dehydrogenase [K00036; EC 1.1.1.49, 1.1.1.363]
  105506854: glyceraldehyde-3-phosphate dehydrogenase isoform X1 [K00134; EC 1.2.1.12]
  GAPDH (105518746): LOW QUALITY PROTEIN: glyceraldehyde-3-phosphate dehydrogenase [K00134; EC 1.2.1.12]
  105521917: glyceraldehyde-3-phosphate dehydrogenase-like isoform X1 [K00134; EC 1.2.1.12]
  105500603: pyruvate dehydrogenase E1 component subunit alpha, somatic form, mitochondrial isoform X1 [K00161; EC 1.2.4.1]
  PDHA2 (105505171): pyruvate dehydrogenase E1 component subunit alpha, testis-specific form, mitochondrial isoform X1 [K00161; EC 1.2.4.1]
  PDHA1 (105510426): pyruvate dehydrogenase E1 component subunit alpha, somatic form, mitochondrial isoform X1 [K00161; EC 1.2.4.1]
  PDHB (105515408): pyruvate dehydrogenase E1 component subunit beta, mitochondrial isoform X1 [K00162; EC 1.2.4.1]
  105519700: LOW QUALITY PROTEIN: succinate dehydrogenase [ubiquinone] flavoprotein subunit, mitochondrial-like [K00234; EC 1.3.5.1]
  SDHB (105506040): succinate dehydrogenase [ubiquinone] iron-sulfur subunit, mitochondrial [K00235; EC 1.3.5.1]
  105513932: succinate dehydrogenase cytochrome b560 subunit, mitochondrial-like isoform X1 [K00236]
  SDHC (105522928): succinate dehydrogenase cytochrome b560 subunit, mitochondrial isoform X1 [K00236]
  105525991: succinate dehydrogenase cytochrome b560 subunit, mitochondrial isoform X1 [K00236]
  SDHD (105501018): succinate dehydrogenase [ubiquinone] cytochrome b small subunit, mitochondrial isoform X1 [K00237]
  105524170: succinate dehydrogenase [ubiquinone] cytochrome b small subunit, mitochondrial-like isoform X1 [K00237]
  GSR (105513624): glutathione reductase, mitochondrial [K00383; EC 1.8.1.7]
  105516834: cytochrome b-c1 complex subunit Rieske, mitochondrial [K00411; EC 7.1.1.8]
  105508982: cytochrome c1, heme protein, mitochondrial [K00413]
  105509729: cytochrome b-c1 complex subunit 1, mitochondrial [K00414]
  105504455: cytochrome b-c1 complex subunit 2, mitochondrial [K00415]
  105515052: cytochrome b-c1 complex subunit 6, mitochondrial isoform X1 [K00416]
  105508194: cytochrome b-c1 complex subunit 7 isoform X1 [K00417]
  105518199: cytochrome b-c1 complex subunit 8 [K00418]
  105522986: cytochrome b-c1 complex subunit 9 isoform X1 [K00419]
  105527626: cytochrome b-c1 complex subunit 10 [K00420]
  GYS1 (105514878): glycogen [starch] synthase, muscle [K00693; EC 2.4.1.11]
  GYS2 (105521051): glycogen [starch] synthase, liver [K00693; EC 2.4.1.11]
  GFPT1 (105514107): glutamine--fructose-6-phosphate aminotransferase [isomerizing] 1 isoform X1 [K00820; EC 2.6.1.16]
  GFPT2 (105518658): glutamine--fructose-6-phosphate aminotransferase [isomerizing] 2 [K00820; EC 2.6.1.16]
  PDK3 (105506851): pyruvate dehydrogenase kinase, isozyme 3 [K00898; EC 2.7.11.2]
  PDK4 (105521064): pyruvate dehydrogenase kinase, isozyme 4 [K00898; EC 2.7.11.2]
  PDK2 (105524610): pyruvate dehydrogenase kinase, isozyme 2 isoform X1 [K00898; EC 2.7.11.2]
  PIK3CD (105507333): phosphatidylinositol 4,5-bisphosphate 3-kinase catalytic subunit delta isoform [K00922; EC 2.7.1.153]
  PIK3CB (105523405): phosphatidylinositol 4,5-bisphosphate 3-kinase catalytic subunit beta isoform [K00922; EC 2.7.1.153]
  PIK3CA (105523708): phosphatidylinositol 4,5-bisphosphate 3-kinase catalytic subunit alpha isoform [K00922; EC 2.7.1.153]
  PTEN (105509510): phosphatidylinositol 3,4,5-trisphosphate 3-phosphatase and dual-specificity protein phosphatase PTEN [K01110; EC 3.1.3.16, 3.1.3.48, 3.1.3.67]
  ACE (105515963): angiotensin-converting enzyme isoform X1 [K01283; EC 3.4.15.1]
  CMA1 (105503706): chymase [K01329; EC 3.4.21.39]
  CTSD (105503291): cathepsin D [K01379; EC 3.4.23.5]
  REN (105504381): renin [K01380; EC 3.4.23.15]
  MMP9 (105502407): matrix metalloproteinase-9 [K01403; EC 3.4.24.35]
  ATP5PB (105505366): ATP synthase F(0) complex subunit B1, mitochondrial [K02127]
  ATP5MC2 (105503561): ATP synthase F(0) complex subunit C2, mitochondrial [K02128]
  105511108: ATP synthase F(0) complex subunit C2, mitochondrial [K02128]
  ATP5MC3 (105513159): ATP synthase F(0) complex subunit C3, mitochondrial isoform X1 [K02128]
  ATP5MC1 (105524581): ATP synthase F(0) complex subunit C1, mitochondrial isoform X1 [K02128]
  105527650: ATP synthase F(0) complex subunit C1, mitochondrial-like [K02128]
  ATP5PF (105500818): ATP synthase-coupling factor 6, mitochondrial isoform X1 [K02131]
  ATP5F1A (105517020): ATP synthase subunit alpha, mitochondrial [K02132]
  ATP5F1B (105500537): ATP synthase subunit beta, mitochondrial [K02133; EC 7.1.2.2]
  ATP5F1D (105527618): ATP synthase subunit delta, mitochondrial [K02134]
  ATP5F1E (105506396): ATP synthase subunit epsilon, mitochondrial [K02135]
  ATP5F1C (105518584): ATP synthase subunit gamma, mitochondrial isoform X1 [K02136]
  ATP5PO (105517510): ATP synthase subunit O, mitochondrial isoform X1 [K02137]
  ATP5PD (105511649): ATP synthase subunit d, mitochondrial isoform X1 [K02138]
  105501906: cytochrome c oxidase subunit 4 isoform 1, mitochondrial [K02263]
  105524728: cytochrome c oxidase subunit 4 isoform 2, mitochondrial [K02263]
  105505215: cytochrome c oxidase subunit 5A, mitochondrial [K02264]
  105522124: cytochrome c oxidase subunit 5B, mitochondrial [K02265]
  105509711: cytochrome c oxidase subunit 6A1, mitochondrial [K02266]
  105516361: cytochrome c oxidase subunit 6A1, mitochondrial [K02266]
  105504864: cytochrome c oxidase subunit 6B2 [K02267]
  105524379: LOW QUALITY PROTEIN: cytochrome c oxidase subunit 6B1-like [K02267]
  105504339: cytochrome c oxidase subunit 6C [K02268]
  COX7A2L (105507432): cytochrome c oxidase subunit 7A-related protein, mitochondrial isoform X1 [K02270]
  105512479: LOW QUALITY PROTEIN: cytochrome c oxidase subunit 7A2, mitochondrial [K02270]
  105512577: cytochrome c oxidase subunit 7A2, mitochondrial [K02270]
  105516433: cytochrome c oxidase subunit 7A1, mitochondrial [K02270]
  105501404: cytochrome c oxidase subunit 7B2, mitochondrial [K02271]
  105512711: cytochrome c oxidase subunit 7B, mitochondrial [K02271]
  105515614: cytochrome c oxidase subunit 7B, mitochondrial isoform X1 [K02271]
  105518054: cytochrome c oxidase subunit 7C, mitochondrial [K02272]
  105512225: cytochrome c oxidase subunit 8A, mitochondrial [K02273]
  105518525: cytochrome c oxidase subunit 8C, mitochondrial [K02273]
  NFKB1 (105512675): nuclear factor NF-kappa-B p105 subunit [K02580]
  PIK3R2 (105500411): phosphatidylinositol 3-kinase regulatory subunit beta [K02649]
  PIK3R3 (105515019): phosphatidylinositol 3-kinase regulatory subunit gamma isoform X1 [K02649]
  PIK3R1 (105524169): phosphatidylinositol 3-kinase regulatory subunit alpha isoform X1 [K02649]
  PRKCA (105503488): protein kinase C alpha type [K02677; EC 2.7.11.13]
  GSK3B (105510739): glycogen synthase kinase-3 beta isoform X1 [K03083; EC 2.7.11.26]
  NDUFS1 (105517371): NADH-ubiquinone oxidoreductase 75 kDa subunit, mitochondrial isoform X1 [K03934; EC 7.1.1.2]
  105522939: NADH dehydrogenase [ubiquinone] iron-sulfur protein 2, mitochondrial [K03935; EC 7.1.1.2]
  NDUFS3 (105527142): NADH dehydrogenase [ubiquinone] iron-sulfur protein 3, mitochondrial [K03936; EC 7.1.1.2]
  NDUFS4 (105509861): NADH dehydrogenase [ubiquinone] iron-sulfur protein 4, mitochondrial [K03937]
  105502042: NADH dehydrogenase [ubiquinone] iron-sulfur protein 5-like [K03938]
  105510340: NADH dehydrogenase [ubiquinone] iron-sulfur protein 5-like [K03938]
  NDUFS5 (105521180): NADH dehydrogenase [ubiquinone] iron-sulfur protein 5 [K03938]
  105525778: NADH dehydrogenase [ubiquinone] iron-sulfur protein 5-like [K03938]
  NDUFS6 (105519689): NADH dehydrogenase [ubiquinone] iron-sulfur protein 6, mitochondrial [K03939]
  NDUFS7 (105527622): NADH dehydrogenase [ubiquinone] iron-sulfur protein 7, mitochondrial isoform X1 [K03940; EC 7.1.1.2]
  NDUFS8 (105512074): NADH dehydrogenase [ubiquinone] iron-sulfur protein 8, mitochondrial isoform X1 [K03941; EC 7.1.1.2]
  NDUFV1 (105512080): NADH dehydrogenase [ubiquinone] flavoprotein 1, mitochondrial isoform X1 [K03942; EC 7.1.1.2]
  NDUFV2 (105507893): NADH dehydrogenase [ubiquinone] flavoprotein 2, mitochondrial isoform X1 [K03943; EC 7.1.1.2]
  NDUFV3 (105520391): NADH dehydrogenase [ubiquinone] flavoprotein 3, mitochondrial isoform X1 [K03944]
  NDUFA1 (105513232): NADH dehydrogenase [ubiquinone] 1 alpha subcomplex subunit 1 [K03945]
  105510439: NADH dehydrogenase [ubiquinone] 1 alpha subcomplex subunit 2 [K03946]
  105519313: NADH dehydrogenase [ubiquinone] 1 alpha subcomplex subunit 2-like [K03946]
  NDUFA3 (105504891): NADH dehydrogenase [ubiquinone] 1 alpha subcomplex subunit 3 [K03947]
  105505706: NADH dehydrogenase [ubiquinone] 1 alpha subcomplex subunit 3-like [K03947]
  COXFA4L2 (105500514): NADH dehydrogenase [ubiquinone] 1 alpha subcomplex subunit 4-like 2 [K03948]
  105511599: cytochrome c oxidase subunit NDUFA4 [K03948]
  COXFA4 (105512530): cytochrome c oxidase subunit NDUFA4 [K03948]
  105520322: cytochrome c oxidase subunit NDUFA4 [K03948]
  105501598: NADH dehydrogenase [ubiquinone] 1 alpha subcomplex subunit 5-like isoform X1 [K03949]
  105508433: NADH dehydrogenase [ubiquinone] 1 alpha subcomplex subunit 5-like [K03949]
  NDUFA5 (105508548): NADH dehydrogenase [ubiquinone] 1 alpha subcomplex subunit 5 isoform X1 [K03949]
  NDUFA6 (105514019): NADH dehydrogenase [ubiquinone] 1 alpha subcomplex subunit 6 [K03950]
  NDUFA8 (105501423): NADH dehydrogenase [ubiquinone] 1 alpha subcomplex subunit 8 isoform X1 [K03952]
  NDUFA9 (105518520): NADH dehydrogenase [ubiquinone] 1 alpha subcomplex subunit 9, mitochondrial [K03953]
  NDUFA10 (105502896): NADH dehydrogenase [ubiquinone] 1 alpha subcomplex subunit 10, mitochondrial isoform X1 [K03954]
  105513706: acyl carrier protein, mitochondrial-like [K03955]
  NDUFAB1 (105523503): acyl carrier protein, mitochondrial [K03955]
  NDUFA11 (105512869): NADH dehydrogenase [ubiquinone] 1 alpha subcomplex subunit 11 [K03956]
  NDUFB1 (105517293): NADH dehydrogenase [ubiquinone] 1 beta subcomplex subunit 1 [K03957]
  105510354: NADH dehydrogenase [ubiquinone] 1 beta subcomplex subunit 2, mitochondrial-like [K03958]
  NDUFB2 (105511180): NADH dehydrogenase [ubiquinone] 1 beta subcomplex subunit 2, mitochondrial isoform X1 [K03958]
  NDUFB3 (105517412): NADH dehydrogenase [ubiquinone] 1 beta subcomplex subunit 3 [K03959]
  105525981: NADH dehydrogenase [ubiquinone] 1 beta subcomplex subunit 3-like [K03959]
  NDUFB4 (105510744): NADH dehydrogenase [ubiquinone] 1 beta subcomplex subunit 4 [K03960]
  105516559: NADH dehydrogenase [ubiquinone] 1 beta subcomplex subunit 4-like [K03960]
  105519986: NADH dehydrogenase [ubiquinone] 1 beta subcomplex subunit 4-like [K03960]
  105520900: LOW QUALITY PROTEIN: NADH dehydrogenase [ubiquinone] 1 beta subcomplex subunit 4-like [K03960]
  NDUFB5 (105522269): NADH dehydrogenase [ubiquinone] 1 beta subcomplex subunit 5, mitochondrial [K03961]
  NDUFB6 (105516443): NADH dehydrogenase [ubiquinone] 1 beta subcomplex subunit 6 isoform X1 [K03962]
  NDUFB7 (105519753): LOW QUALITY PROTEIN: NADH dehydrogenase [ubiquinone] 1 beta subcomplex subunit 7 [K03963]
  105523897: NADH dehydrogenase [ubiquinone] 1 beta subcomplex subunit 7 [K03963]
  105500535: NADH dehydrogenase [ubiquinone] 1 beta subcomplex subunit 8, mitochondrial-like [K03964]
  NDUFB8 (105507139): NADH dehydrogenase [ubiquinone] 1 beta subcomplex subunit 8, mitochondrial isoform X1 [K03964]
  NDUFB9 (105516921): NADH dehydrogenase [ubiquinone] 1 beta subcomplex subunit 9 isoform X1 [K03965]
  NDUFB10 (105526425): NADH dehydrogenase [ubiquinone] 1 beta subcomplex subunit 10 [K03966]
  NDUFC1 (105513709): NADH dehydrogenase [ubiquinone] 1 subunit C1, mitochondrial [K03967]
  105509624: NADH dehydrogenase [ubiquinone] 1 subunit C2 isoform X1 [K03968]
  AGTR1 (105523879): type-1 angiotensin II receptor isoform X1 [K04166]
  TGFBR2 (105525773): TGF-beta receptor type-2 isoform X1 [K04388; EC 2.7.11.30]
  RAC1 (105506322): ras-related C3 botulinum toxin substrate 1 [K04392]
  105514391: ras-related C3 botulinum toxin substrate 1-like [K04392]
  MAPK8 (105517705): mitogen-activated protein kinase 8 [K04440; EC 2.7.11.24]
  MAPK10 (105518701): mitogen-activated protein kinase 10 isoform X1 [K04440; EC 2.7.11.24]
  MAPK9 (105519528): mitogen-activated protein kinase 9 isoform X1 [K04440; EC 2.7.11.24]
  MAPK11 (105511987): mitogen-activated protein kinase 11 [K04441; EC 2.7.11.24]
  MAPK12 (105512012): mitogen-activated protein kinase 12 [K04441; EC 2.7.11.24]
  MAPK14 (105514175): mitogen-activated protein kinase 14 isoform X1 [K04441; EC 2.7.11.24]
  MAPK13 (105514260): mitogen-activated protein kinase 13 [K04441; EC 2.7.11.24]
  AKT1 (105518411): RAC-alpha serine/threonine-protein kinase isoform X1 [K04456; EC 2.7.11.1]
  AKT2 (105519178): RAC-beta serine/threonine-protein kinase [K04456; EC 2.7.11.1]
  AKT3 (105521497): RAC-gamma serine/threonine-protein kinase isoform X1 [K04456; EC 2.7.11.1]
  SMAD2 (105517011): mothers against decapentaplegic homolog 2 isoform X1 [K04500]
  CAMK2G (105502029): calcium/calmodulin-dependent protein kinase type II subunit gamma [K04515; EC 2.7.11.17]
  CAMK2A (105504229): calcium/calmodulin-dependent protein kinase type II subunit alpha isoform X1 [K04515; EC 2.7.11.17]
  CAMK2B (105515058): calcium/calmodulin-dependent protein kinase type II subunit beta [K04515; EC 2.7.11.17]
  CAMK2D (105516259): calcium/calmodulin-dependent protein kinase type II subunit delta isoform X1 [K04515; EC 2.7.11.17]
  INSR (105512899): insulin receptor isoform X1 [K04527; EC 2.7.10.1]
  TGFBR1 (105509956): TGF-beta receptor type-1 [K04674; EC 2.7.11.30]
  SP1 (105503673): transcription factor Sp1 [K04684]
  RELA (105512156): transcription factor p65 [K04735]
  RYR2 (105507323): ryanodine receptor 2 [K04962]
  PLN (105508451): phospholamban [K05852]
  ATP2A1 (105505616): sarcoplasmic/endoplasmic reticulum calcium ATPase 1 isoform X1 [K05853; EC 7.2.2.10]
  ATP2A2 (105507727): sarcoplasmic/endoplasmic reticulum calcium ATPase 2 isoform X1 [K05853; EC 7.2.2.10]
  ATP2A3 (105515642): LOW QUALITY PROTEIN: sarcoplasmic/endoplasmic reticulum calcium ATPase 3 [K05853; EC 7.2.2.10]
  PLCB2 (105505028): 1-phosphatidylinositol 4,5-bisphosphate phosphodiesterase beta-2 [K05858; EC 3.1.4.11]
  PLCB1 (105510999): 1-phosphatidylinositol 4,5-bisphosphate phosphodiesterase beta-1 [K05858; EC 3.1.4.11]
  PLCB3 (105512214): 1-phosphatidylinositol 4,5-bisphosphate phosphodiesterase beta-3 [K05858; EC 3.1.4.11]
  PLCB4 (105516588): 1-phosphatidylinositol 4,5-bisphosphate phosphodiesterase beta-4 isoform X1 [K05858; EC 3.1.4.11]
  VDAC1 (105518210): voltage-dependent anion-selective channel protein 1 isoform X1 [K05862]
  SLC25A6 (105500636): ADP/ATP translocase 3 [K05863]
  SLC25A31 (105507188): ADP/ATP translocase 4 isoform X1 [K05863]
  105508149: ADP/ATP translocase 2 [K05863]
  105516459: LOW QUALITY PROTEIN: ADP/ATP translocase 3-like [K05863]
  SLC25A5 (105516486): ADP/ATP translocase 2 [K05863]
  SLC25A4 (105524336): ADP/ATP translocase 1 [K05863]
  PRKCD (105515446): protein kinase C delta type [K06068; EC 2.7.11.13]
  COL1A2 (105521049): collagen alpha-2(I) chain isoform X1 [K06236]
  COL1A1 (105524613): collagen alpha-1(I) chain [K06236]
  CD36 (105501679): platelet glycoprotein 4 isoform X1 [K06259]
  PPP1CC (105507823): serine/threonine-protein phosphatase PP1-gamma catalytic subunit [K06269; EC 3.1.3.16]
  PPP1CA (105512325): LOW QUALITY PROTEIN: serine/threonine-protein phosphatase PP1-alpha catalytic subunit [K06269; EC 3.1.3.16]
  PPP1CB (105521930): serine/threonine-protein phosphatase PP1-beta catalytic subunit [K06269; EC 3.1.3.16]
  SLC2A4 (105523598): MFS transporter, SP family, solute carrier family 2 (facilitated glucose transporter), member 4 [K07191]
  MTOR (105507357): serine/threonine-protein kinase mTOR [K07203; EC 2.7.11.1]
  PPARA (105506588): peroxisome proliferator-activated receptor alpha [K07294]
  SLC2A1 (105514086): solute carrier family 2, facilitated glucose transporter member 1 [K07299]
  RAC2 (105527808): ras-related C3 botulinum toxin substrate 2 [K07860]
  105501882: cytochrome b-245 light chain isoform X1 [K08009]
  NCF2 (105506172): neutrophil cytosol factor 2 [K08010]
  NCF1 (105525055): neutrophil cytosol factor 1 [K08011]
  NCF4 (105527817): neutrophil cytosol factor 4 [K08012]
  CPT2 (105500687): carnitine O-palmitoyltransferase 2, mitochondrial [K08766; EC 2.3.1.21]
  PPIF (105502998): peptidyl-prolyl cis-trans isomerase F, mitochondrial [K09565; EC 5.2.1.8]
  AGT (105505479): angiotensinogen isoform X1 [K09821]
  NDUFB11 (105509465): NADH dehydrogenase [ubiquinone] 1 beta subcomplex subunit 11, mitochondrial isoform X1 [K11351]
  NDUFA12 (105506000): NADH dehydrogenase [ubiquinone] 1 alpha subcomplex subunit 12 isoform X1 [K11352]
  NDUFA13 (105500378): LOW QUALITY PROTEIN: NADH dehydrogenase [ubiquinone] 1 alpha subcomplex subunit 13 [K11353]
  TNNI3 (105504870): troponin I, cardiac muscle [K12044]
  NOS3 (105511327): nitric oxide synthase, endothelial isoform X1 [K13242; EC 1.14.13.39]
  TGFB1 (105507882): transforming growth factor beta-1 [K13375]
  TGFB2 (105502787): transforming growth factor beta-2 isoform X1 [K13376]
  TGFB3 (105517128): transforming growth factor beta-3 [K13377]
  VDAC2 (105502178): voltage-dependent anion-selective channel protein 2 isoform X1 [K15040]
  VDAC3 (105525120): voltage-dependent anion-selective channel protein 3 isoform X1 [K15041]
  IRS1 (105518803): insulin receptor substrate 1 [K16172]
  PTPA (105504034): serine/threonine-protein phosphatase 2A activator [K17605]
  TBC1D4 (105504641): TBC1 domain family member 4 [K17902]
  PRKCZ (105503943): protein kinase C zeta type [K18952; EC 2.7.11.13]
  CPT1B (105511975): carnitine O-palmitoyltransferase 1, muscle isoform [K19523; EC 2.3.1.21]
  PRKCB (105523456): protein kinase C beta type [K19662; EC 2.7.11.13]
  PRKCG (105524211): protein kinase C gamma type isoform X1 [K19663; EC 2.7.11.13]
  COL3A1 (105507798): collagen alpha-1(III) chain [K19720]
  AGER (105513780): advanced glycosylation end product-specific receptor isoform X1 [K19722]
  CYBB (105511774): cytochrome b-245 heavy chain isoform X1 [K21421; EC 1.-.-.-]
  MPC1 (105506709): mitochondrial pyruvate carrier 1 [K22138]
  MPC1L (105512007): mitochondrial pyruvate carrier 1 [K22138]
  MPC2 (105505545): mitochondrial pyruvate carrier 2 [K22139]
  SMAD3 (105510522): mothers against decapentaplegic homolog 3 isoform X1 [K23605]
  PARP1 (105516689): poly [ADP-ribose] polymerase 1 [K24070; EC 2.4.2.30]
